AGORA2 Bacteroides uniformis ERR1022412: Urea cycle
Organism: Bacteroides uniformis ERR1022412
3 reactions and 2 genes.

- N(2)-acetyl-L-ornithine + Water <=> Acetate + Ornithine in the cytosol. Acetylornithine deacetylase, reversible (EC 3.5.1.14, 3.5.1.16), encoded by ERR1022412.contigs.RAST.CDS.1786.
- 2-acetamido-5-oxopentanoate + Nicotinamide adenine dinucleotide phosphate + hydrogenphosphate <=> N-acetyl-L-gamma-glutamyl phosphate(3-) + proton + Nicotinamide adenine dinucleotide phosphate - reduced in the cytosol. N-acetyl-g-glutamyl-phosphate reductase (EC 1.2.1.38), encoded by ERR1022412.contigs.RAST.CDS.1357.
- L-Glutamate 5-semialdehyde => 1-Pyrroline-5-carboxylate + Water + proton in the cytosol. L-Glutamate 5-Semialdehyde Dehydratase (Spontaneous), no gene assigned.

Genes: ERR1022412.contigs.RAST.CDS.1786, ERR1022412.contigs.RAST.CDS.1357